Cytokine Signaling in Immune system

Organism: Xenopus tropicalis
Source: Reactome R-XTR-1280215

Inferred computationally, by protein orthology, from the curated human pathway; names of forms and residue numbers follow that pathway's proteins.

Parent pathway: Immune System
Contains the pathways:
- Signaling by CSF3 (G-CSF)
- Signaling by Interleukins
- TNFR2 non-canonical NF-kB pathway
- Growth hormone receptor signaling
- FLT3 Signaling
- Prolactin receptor signaling
- Interferon Signaling

References, PMID: 12613569

Members (sub-pathways included) (250): 47205819, 4860, 4960, 5004, 6774, 6776, 6789, 6881, 6972, 7462, 7637, 7999, 8338, 8339, 8340, 9093, 9704, A0A6I8PSX8, A0A803J6M0, A0A803K8B3, A0A803K8J4, A0A803KFQ9, LOC101733452, LOC101734074, LOC105946938, abl2, actg1, birc2, brwd1, btrc, canx, casp1, casp3.2, cd40, cd40lg, cdk1, cdkn1b, cenps, chuk, creb1, csf1r, csf2rb, csf3, csf3r, csk, ctsg, cul1, cul5, dhx9, dnajc3, dus2, dusp4, dusp6, dusp7, ebi3, eda, edar, eif2ak3, elob, eloc, faap100, faap20, faap24, fanca, fancb, fancc, fance, fancf, fancg, fancl, fancm, flt3, fnta, fntb, fos, foxo3, furin, fyn, gab2, gbp1, gbp4, gbp6.2, gbp7, grap2, grb10, grb2, hck, hsp90b1, hspa2, hspa8, ifnar2.2, ifngr2, ifngr2.2, ifnl3, ifnl3.4, ifnlr1, ikbkb, ikbkg, il10, il10ra, il10rb, il11, il11ra, il12b, il16, il18rap, il1b, il1r1, il1rap, il1rapl1, il22, il22ra1, il27ra, il2rb, il34, il6, il6st, ilf2, ilf3, irf9, jak1, jak2, jak3, jun, kpna1, kpnb1, lck, lifr, lrrc14, lta, ltb, lyn, map2k4, map2k6, map3k14, map3k7, map3k8, mapk1, mapk10, mapk8, myd88, n4bp1, nck1, nfkb1, nfkb2, nfkbia, nlrc5, nlrx1, nod1, npm1, osmr, p4hb, pggt1b, pik3ca, pik3cb, pik3r1, pik3r2, pik3r3, ppp2ca, ppp2cb, ppp2r1a, ppp2r1b, ppp2r5a, prkra, prl, prlr, psma1, psma2, psma3, psma4, psma5, psma6, psma7, psmb1, psmb2, psmc1, psmc2, psmc3, psmc4, psmc5, psmc6, psmd1, psmd11, psmd12, psmd13, psmd14, psmd2, psmd3, psmd6, psmd7, psmd8, ptpn11, ptpn2, rbx1, relb, ripk2, rnf7, rps27a, rps6ka1, rps6ka2, rps6ka3, sdc1, sh2b3, sigirr, sla, smarca4, snca, socs1, socs2, socs3, socs6, sos1, sphk1, stat1, stat2, stat4, stat5b, stat6, syk, tab1, tab2, tab3, tbk1, tec, tnf, tnfrsf11a, tnfrsf11b, tnfrsf14, tnfrsf1a, tnfrsf25, tnfsf11, tnfsf12, tnfsf14, tnfsf15, tnip2, tollip, tp53, traf2, traf3, traf6, tyk2, uba52, ubc, usp14, usp18, vav1, vrk3, ybx1, yes1, ywhaq